Organism: Halocynthiibacter styelae. Proteins placed by automatic annotation (unreviewed entries).

Sub-pathway: CoA from (R)-pantothenate
Step 1 of 5: pantothenate kinase (EC 2.7.1.33). Genes: coaX (H1D41_14770, A0A8J7IYZ6)
  (R)-pantothenate + ATP = (R)-4'-phosphopantothenate + ADP + H(+) [RHEA:16373]
Step 3 of 5: phosphopantothenoylcysteine decarboxylase (EC 4.1.1.36); phosphopantothenate--cysteine ligase (CTP) (EC 6.3.2.5). Genes: coaBC (H1D41_13350, A0A8J7IPD1)
  N-[(R)-4-phosphopantothenoyl]-L-cysteine + H(+) = (R)-4'-phosphopantetheine + CO2 [RHEA:16793]
  (R)-4'-phosphopantothenate + L-cysteine + CTP = N-[(R)-4-phosphopantothenoyl]-L-cysteine + CMP + diphosphate + H(+) [RHEA:19397]
Step 4 of 5: pantetheine-phosphate adenylyltransferase (EC 2.7.7.3). Genes: coaD (H1D41_02010, A0A8J7LP69)
  (R)-4'-phosphopantetheine + ATP + H(+) = 3'-dephospho-CoA + diphosphate [RHEA:19801]
Step 5 of 5: dephospho-CoA kinase (EC 2.7.1.24). Genes: coaE (H1D41_10155, A0A8J7IWC1)
  3'-dephospho-CoA + ATP = ADP + CoA + H(+) [RHEA:18245]

Pathway: coenzyme A biosynthesis (cofactor biosynthesis) in Halocynthiibacter styelae.
